Carbohydrates and related molecules in Neptuniibacter marinus ATR 1 1
Subsystem of EMBL GEMs Neptuniibacter marinus ATR 1 1, a genome-scale metabolic model of Neptuniibacter marinus ATR 1 1. It holds 6 reactions and 2 genes.
The model file names no subsystems; reactions are grouped by the subsystem or pathway that their identifiers have in BiGG, VMH, KEGG or MetaCyc, so a group may be only a fragment of its pathway.

reaction | equation | compartment | EC | gene rule | PMID
ALDD3: Aldehyde dehydrogenase  propanal  NAD | H2O + Nicotinamide adenine dinucleotide + Propanal => 2 H+ + Nicotinamide adenine dinucleotide - reduced + Propionate (n-C3:0) | cytosol | - | WP_067868454.1 | -
ALDD31_1: Aldehyde dehydrogenase  aminoacetaldehyde  NAD | H2O + Nicotinamide adenine dinucleotide + Aminoacetaldehyde => Glycine + H+ + Nicotinamide adenine dinucleotide - reduced | cytosol | - | WP_067868454.1 | -
ALDD6: Aldehyde dehydrogenase  hexanal  NAD | H2O + Nicotinamide adenine dinucleotide + Hexanal => 2 H+ + Hexanoate (n-C6:0) + Nicotinamide adenine dinucleotide - reduced | cytosol | 1.2.1.3, 1.2.1.36, 1.2.1.48 | WP_067868454.1 | -
GLXCBL: Glyoxalate carboligase | 2 Glyoxylate + H+ => CO2 + 2 Hydroxy 3 oxopropanoate | cytosol | 4.1.1.47 | - | -
HOXPRx: 2 hydroxy 3 oxopropionate reductase  NAD | (R)-Glycerate + Nicotinamide adenine dinucleotide <=> H+ + Nicotinamide adenine dinucleotide - reduced + 2 Hydroxy 3 oxopropanoate | cytosol | 1.1.1, 1.1.1.60 | WP_067864784.1 | -
INSCR: Inositol catabolic reactions  lumped | ATP + 2-Inosose => ADP + Dihydroxyacetone phosphate + 2 H+ + Malonate semialdehyde | cytosol | - | - | -